Organism: Populus trichocarpa
Source: MapMan bin assignment (PLAZA 5.0)

Large subunit (2):
LOC7465090 LOC18102012

Small subunit (1):
- LOC7490310 (transcription initiation factor IIA subunit 2)

MapMan bin: RNA biosynthesis > RNA polymerase II-dependent transcription > transcription initiation > TFIIa basal transcription factor heterodimer
Identifier: 15.3.3.1
Parent bin: RNA biosynthesis > RNA polymerase II-dependent transcription > transcription initiation
Child terms with annotated genes: RNA biosynthesis > RNA polymerase II-dependent transcription > transcription initiation > TFIIa basal transcription factor heterodimer > large subunit (2); RNA biosynthesis > RNA polymerase II-dependent transcription > transcription initiation > TFIIa basal transcription factor heterodimer > small subunit (1)
